MapMan bin: Cell wall > hemicellulose > xylan > synthesis > glucuronosyltransferase activities
Species: Arabidopsis thaliana
Database: MapMan bin assignment (Mercator4 X4, Ensembl Plants 39)
Identifier: 21.2.2.1.2
Parent bin: Cell wall > hemicellulose > xylan > synthesis
Child terms with annotated genes: Cell wall > hemicellulose > xylan > synthesis > glucuronosyltransferase activities > GUX-type glucuronosyltransferase (4); Cell wall > hemicellulose > xylan > synthesis > glucuronosyltransferase activities > glucuronoxylan glucuronosyltransferase (IRX7) (2)

Cell wall > hemicellulose > xylan > synthesis > glucuronosyltransferase activities > GUX-type glucuronosyltransferase (4):
PGSIP1, PGSIP3, PGSIP4, PGSIP5

Cell wall > hemicellulose > xylan > synthesis > glucuronosyltransferase activities > glucuronoxylan glucuronosyltransferase (IRX7) (2):
- FRA8 (Exostosin family protein)
- F8H (glucuronoxylan glucuronosyltransferase, putative)
